Organism: Oryza sativa Japonica Group
Source: PlantRegMap (part 1 of 2)
Method: promoter motif matches that lie in conserved elements or pass the FunTFBS conservation filter

Targets with a functional binding site (FunTFBS) (1351):
LOC_Os07g41140, LOC_Os10g27000, LOC_Os01g60480, LOC_Os04g45650, LOC_Os06g11430, LOC_Os07g02240, LOC_Os09g06900, LOC_Os08g33880, LOC_Os11g11600, LOC_Os11g40480, LOC_Os07g23510, LOC_Os02g17450, LOC_Os03g07600, LOC_Os09g20240, LOC_Os01g72205, LOC_Os01g03900, LOC_Os10g10350, LOC_Os04g56480, LOC_Os11g14170, LOC_Os10g40490, LOC_Os09g29170, LOC_Os02g55110, LOC_Os04g20290, LOC_Os04g23849, LOC_Os11g15570,
LOC_Os03g01900, LOC_Os03g22450, LOC_Os08g30560, LOC_Os05g32610, LOC_Os01g15550, LOC_Os12g42840, LOC_Os02g49620, LOC_Os08g02340, LOC_Os05g50650, LOC_Os10g37640, LOC_Os11g19900, LOC_Os10g15390, LOC_Os06g32700, LOC_Os10g38420, LOC_Os02g14929, LOC_Os06g06310, LOC_Os01g67134, LOC_Os07g04240, LOC_Os04g04320, LOC_Os11g17290, LOC_Os12g38550, LOC_Os11g45290, LOC_Os06g08080, LOC_Os09g21450, LOC_Os03g03470,
LOC_Os01g51634, LOC_Os01g10100, LOC_Os07g16210, LOC_Os09g02070, LOC_Os11g28430, LOC_Os07g36320, LOC_Os03g26760, LOC_Os02g20870, LOC_Os03g25945, LOC_Os06g24160, LOC_Os01g58550, LOC_Os10g26070, LOC_Os10g02980, LOC_Os10g13380, LOC_Os06g02270, LOC_Os04g54390, LOC_Os04g56280, LOC_Os01g29820, LOC_Os01g09670, LOC_Os04g22420, LOC_Os09g37006, LOC_Os04g33720, LOC_Os10g23100, LOC_Os08g06880, LOC_Os11g30690,
LOC_Os10g27330, LOC_Os11g26420, LOC_Os07g01130, LOC_Os03g11990, LOC_Os01g39080, LOC_Os05g01310, LOC_Os11g02510, LOC_Os10g41740, ChrSy.fgenesh.gene.74, LOC_Os05g37000, LOC_Os04g43790, LOC_Os01g72850, LOC_Os08g41680, LOC_Os06g14490, LOC_Os04g10219, LOC_Os12g39950, LOC_Os04g32600, LOC_Os11g40140, LOC_Os09g14950, LOC_Os01g45390, LOC_Os04g11660, LOC_Os08g30830, LOC_Os04g49920, LOC_Os02g52934, LOC_Os01g44320,
LOC_Os06g08380, LOC_Os04g55210, LOC_Os03g11030, LOC_Os02g03590, LOC_Os09g26780, LOC_Os12g09680, LOC_Os02g33980, LOC_Os01g21860, LOC_Os02g41980, LOC_Os03g23020, LOC_Os11g31200, LOC_Os01g04130, LOC_Os03g56590, LOC_Os07g39660, LOC_Os03g17670, LOC_Os06g50090, LOC_Os09g12210, LOC_Os12g34796, LOC_Os05g07620, LOC_Os01g06290, LOC_Os03g54070, LOC_Os04g52790, LOC_Os02g10630, LOC_Os04g42200, LOC_Os05g17440,
LOC_Os01g54390, LOC_Os08g24050, LOC_Os02g46340, LOC_Os04g38730, LOC_Os03g55090, LOC_Os03g48830, LOC_Os09g03850, LOC_Os09g19800, LOC_Os10g34570, LOC_Os04g04310, LOC_Os06g23740, LOC_Os03g38800, LOC_Os06g36210, LOC_Os05g07050, LOC_Os03g13940, LOC_Os11g29190, LOC_Os03g02310, LOC_Os06g03676, LOC_Os03g53720, LOC_Os08g01650, LOC_Os09g36460, LOC_Os02g39180, LOC_Os01g36860, LOC_Os04g22360, LOC_Os12g42060,
LOC_Os06g09950, LOC_Os05g38219, LOC_Os01g72930, LOC_Os03g18220, LOC_Os10g22370, LOC_Os06g04830, LOC_Os03g58640, LOC_Os12g16650, LOC_Os03g08030, LOC_Os02g44124, LOC_Os12g43370, LOC_Os02g14730, LOC_Os08g03990, LOC_Os03g42140, LOC_Os02g01110, LOC_Os01g54610, LOC_Os02g32380, LOC_Os03g02400, LOC_Os06g08510, LOC_Os05g34640, LOC_Os08g26860, LOC_Os02g35110, LOC_Os01g36610, LOC_Os02g01720, LOC_Os07g06610,
LOC_Os01g15800, LOC_Os09g38060, LOC_Os02g31190, LOC_Os01g21585, LOC_Os09g07040, LOC_Os04g57490, LOC_Os03g06510, LOC_Os04g42451, LOC_Os12g07240, LOC_Os10g08980, LOC_Os04g41900, LOC_Os02g57180, LOC_Os06g14090, LOC_Os03g05160, LOC_Os07g32670, LOC_Os03g05420, LOC_Os03g29470, LOC_Os04g10214, LOC_Os03g06760, LOC_Os06g06130, LOC_Os05g09460, LOC_Os05g05320, LOC_Os09g12240, LOC_Os08g34370, LOC_Os10g26290,
LOC_Os07g38160, LOC_Os01g06250, LOC_Os04g34100, LOC_Os02g12600, LOC_Os10g35580, LOC_Os08g31110, LOC_Os07g09710, LOC_Os05g48410, LOC_Os08g22320, LOC_Os01g60660, LOC_Os01g59520, LOC_Os04g39160, LOC_Os06g10440, LOC_Os05g51650, LOC_Os04g45280, LOC_Os12g04880, LOC_Os05g15370, LOC_Os06g12000, LOC_Os12g18080, LOC_Os01g68260, LOC_Os09g37200, LOC_Os01g73790, LOC_Os12g37960, LOC_Os01g31590, LOC_Os04g32760,
LOC_Os02g53340, LOC_Os06g21330, LOC_Os09g33820, LOC_Os03g54860, LOC_Os06g32340, LOC_Os03g15010, LOC_Os10g33850, LOC_Os02g54290, LOC_Os12g02950, LOC_Os02g57330, LOC_Os02g09100, LOC_Os06g20050, LOC_Os07g49420, LOC_Os02g27740, LOC_Os03g18830, LOC_Os07g08330, LOC_Os12g37110, LOC_Os07g28360, LOC_Os03g26080, LOC_Os02g57590, LOC_Os04g52570, LOC_Os07g39530, LOC_Os02g46130, LOC_Os11g03120, LOC_Os04g57140,
LOC_Os06g50000, LOC_Os10g05010, LOC_Os06g17130, LOC_Os10g13870, LOC_Os01g67570, LOC_Os05g35580, LOC_Os05g34610, LOC_Os05g18960, LOC_Os02g20880, LOC_Os09g29910, LOC_Os05g37490, LOC_Os06g02100, LOC_Os06g05910, LOC_Os08g02670, LOC_Os08g20420, LOC_Os08g19810, LOC_Os02g58510, LOC_Os07g22440, LOC_Os06g47100, LOC_Os05g20810, LOC_Os08g36090, LOC_Os01g55730, LOC_Os10g32540, LOC_Os04g35490, LOC_Os09g24320,
LOC_Os02g08380, LOC_Os12g07940, LOC_Os12g12350, LOC_Os01g42510, LOC_Os11g22760, LOC_Os03g07850, LOC_Os10g04880, LOC_Os03g59560, LOC_Os06g04490, LOC_Os07g29200, LOC_Os03g27550, LOC_Os04g53550, LOC_Os09g38759, LOC_Os06g31210, LOC_Os07g37940, LOC_Os01g37530, LOC_Os01g68390, LOC_Os09g36510, LOC_Os03g47460, LOC_Os09g02640, LOC_Os12g37400, LOC_Os05g47510, LOC_Os08g35640, LOC_Os07g22210, LOC_Os07g09120,
LOC_Os08g37140, LOC_Os03g40180, LOC_Os03g05430, LOC_Os06g31220, LOC_Os07g49430, LOC_Os09g07570, LOC_Os09g19940, LOC_Os07g11020, LOC_Os06g28560, LOC_Os12g42044, LOC_Os06g26340, LOC_Os01g74520, LOC_Os05g47640, LOC_Os05g05220, LOC_Os08g25624, LOC_Os11g18610, LOC_Os09g37570, LOC_Os03g61890, LOC_Os03g43900, LOC_Os09g04480, LOC_Os04g18790, LOC_Os01g08150, LOC_Os06g07960, LOC_Os06g17050, LOC_Os02g43950,
LOC_Os04g24950, LOC_Os01g58880, LOC_Os07g14330, LOC_Os04g38850, LOC_Os07g38150, LOC_Os03g64080, LOC_Os06g11970, LOC_Os06g45370, LOC_Os03g19960, LOC_Os10g22770, LOC_Os11g46180, LOC_Os04g44810, LOC_Os10g24880, LOC_Os05g03070, LOC_Os03g22460, LOC_Os05g38780, LOC_Os03g45800, LOC_Os02g01920, LOC_Os01g74500, LOC_Os11g05400, LOC_Os02g39170, LOC_Os05g40060, LOC_Os01g13250, LOC_Os08g42760, LOC_Os02g22070,
LOC_Os01g38970, LOC_Os03g48840, LOC_Os05g45500, LOC_Os02g52770, LOC_Os12g36000, LOC_Os06g19700, LOC_Os12g07990, LOC_Os02g21460, LOC_Os05g48320, LOC_Os07g46420, LOC_Os01g62210, LOC_Os07g43230, LOC_Os03g11280, LOC_Os12g27280, LOC_Os04g27410, LOC_Os03g35420, LOC_Os02g54410, LOC_Os08g06220, LOC_Os03g52794, LOC_Os04g40420, LOC_Os09g09960, LOC_Os03g16440, LOC_Os03g16600, LOC_Os05g34970, LOC_Os08g38730,
LOC_Os06g22130, LOC_Os02g35910, LOC_Os07g11710, LOC_Os06g14750, LOC_Os03g12900, LOC_Os08g37310, LOC_Os11g29800, LOC_Os10g27060, LOC_Os03g62140, LOC_Os11g17520, LOC_Os06g01810, LOC_Os03g46200, LOC_Os11g32620, LOC_Os05g45270, LOC_Os04g55130, LOC_Os09g25370, LOC_Os03g54063, LOC_Os04g42270, LOC_Os09g26800, LOC_Os06g03720, LOC_Os01g21290, LOC_Os09g20600, LOC_Os03g53920, LOC_Os01g10350, LOC_Os07g49150,
LOC_Os02g30450, LOC_Os09g25580, LOC_Os09g12615, LOC_Os11g38150, LOC_Os01g58160, LOC_Os11g47494, LOC_Os05g14310, LOC_Os06g48040, LOC_Os07g04510, LOC_Os08g15530, LOC_Os07g45194, LOC_Os07g41730, LOC_Os11g36200, LOC_Os03g39700, LOC_Os07g10720, LOC_Os02g32630, LOC_Os12g04740, LOC_Os06g37190, LOC_Os01g72210, LOC_Os02g46200, LOC_Os06g01190, LOC_Os01g20190, LOC_Os09g15870, LOC_Os01g12500, LOC_Os04g03000,
LOC_Os05g27900, LOC_Os10g41070, LOC_Os06g45360, LOC_Os04g38540, LOC_Os08g42380, LOC_Os06g48780, LOC_Os12g02550, LOC_Os10g42170, LOC_Os09g27240, LOC_Os05g46300, LOC_Os02g12290, LOC_Os07g46770, LOC_Os12g08720, LOC_Os01g63720, LOC_Os03g52970, LOC_Os11g18630, LOC_Os01g74610, LOC_Os03g27710, LOC_Os05g37090, LOC_Os09g39950, LOC_Os06g12455, LOC_Os07g03230, LOC_Os01g10230, LOC_Os08g13070, LOC_Os01g18130,
LOC_Os02g14860, LOC_Os02g09650, LOC_Os08g23090, LOC_Os09g36200, LOC_Os03g24170, LOC_Os01g05050, LOC_Os02g02740, LOC_Os09g34910, LOC_Os09g18010, LOC_Os10g31760, LOC_Os09g33870, LOC_Os10g29640, LOC_Os09g31458, LOC_Os03g17440, LOC_Os07g33954, LOC_Os01g61630, LOC_Os11g38400, LOC_Os02g03250, LOC_Os01g22560, LOC_Os02g10300, LOC_Os12g06800, LOC_Os09g32169, LOC_Os06g17140, LOC_Os03g57130, LOC_Os06g05860,
LOC_Os01g08700, LOC_Os03g03390, LOC_Os03g17780, LOC_Os06g40120, LOC_Os12g12360, LOC_Os10g07546, LOC_Os07g35680, LOC_Os05g42120, LOC_Os03g48260, LOC_Os11g42770, LOC_Os02g03180, LOC_Os08g09900, LOC_Os06g44760, LOC_Os06g09810, LOC_Os01g68700, LOC_Os01g46710, LOC_Os08g06870, LOC_Os12g05394, LOC_Os04g20900, LOC_Os04g50172, LOC_Os06g12950, LOC_Os02g43980, ChrUn.fgenesh.gene.74, LOC_Os03g39640, LOC_Os01g54240,
LOC_Os10g02350, LOC_Os04g10230, LOC_Os05g43590, LOC_Os01g68710, LOC_Os08g07510, LOC_Os01g02860, LOC_Os06g07860, LOC_Os06g04660, LOC_Os05g13804, LOC_Os07g28290, LOC_Os05g04830, LOC_Os07g18140, LOC_Os08g42390, LOC_Os07g17490, LOC_Os05g35900, LOC_Os02g17480, LOC_Os05g41570, LOC_Os02g04490, LOC_Os05g11640, LOC_Os09g28440, LOC_Os07g43970, LOC_Os07g44630, LOC_Os10g26700, LOC_Os12g35390, LOC_Os02g32570,
LOC_Os06g25240, LOC_Os03g61690, LOC_Os08g39230, LOC_Os02g49610, LOC_Os05g04570, LOC_Os10g01540, LOC_Os07g43500, LOC_Os07g03980, LOC_Os04g25180, LOC_Os11g01720, LOC_Os04g20590, LOC_Os08g24740, LOC_Os11g30590, LOC_Os07g33060, LOC_Os01g34360, LOC_Os07g45250, LOC_Os01g18680, LOC_Os02g04420, LOC_Os04g40840, LOC_Os11g43720, LOC_Os11g32100, LOC_Os01g51770, LOC_Os09g14880, LOC_Os01g35990, LOC_Os06g51400,
LOC_Os09g09380, LOC_Os04g06400, LOC_Os10g42520, LOC_Os12g21710, LOC_Os10g34820, LOC_Os10g05800, LOC_Os11g32390, LOC_Os05g40730, LOC_Os12g18750, LOC_Os01g26070, LOC_Os02g34950, LOC_Os12g09280, LOC_Os11g12590, LOC_Os01g12220, LOC_Os09g34130, LOC_Os11g14990, LOC_Os05g47890, LOC_Os11g17480, LOC_Os03g49650, LOC_Os05g14840, LOC_Os05g46700, LOC_Os05g11360, LOC_Os01g09560, LOC_Os01g01580, LOC_Os01g68960,
LOC_Os12g10180, LOC_Os07g45300, LOC_Os06g05640, LOC_Os06g06660, LOC_Os03g27200, LOC_Os02g43510, LOC_Os01g59050, LOC_Os05g40490, LOC_Os04g40740, LOC_Os06g08870, LOC_Os04g40040, LOC_Os04g29050, LOC_Os05g19520, LOC_Os11g01090, LOC_Os01g03020, LOC_Os08g31080, LOC_Os01g14110, LOC_Os11g09418, LOC_Os05g31390, LOC_Os10g43030, LOC_Os06g23370, LOC_Os01g53820, LOC_Os02g36570, LOC_Os02g16790, LOC_Os05g31420,
LOC_Os03g07840, LOC_Os05g40740, LOC_Os02g57780, LOC_Os03g60380, LOC_Os03g52280, LOC_Os03g37700, LOC_Os08g13600, LOC_Os03g03110, LOC_Os03g21070, LOC_Os02g14250, LOC_Os10g41460, LOC_Os03g10960, LOC_Os07g48610, LOC_Os03g01222, LOC_Os02g13190, LOC_Os09g36982, LOC_Os03g42720, LOC_Os07g19550, LOC_Os05g35560, LOC_Os01g10780, LOC_Os08g41810, LOC_Os06g07474, LOC_Os06g04980, LOC_Os04g35480, LOC_Os12g44120,
LOC_Os05g08460, LOC_Os06g11520, LOC_Os10g41810, LOC_Os02g18490, LOC_Os06g38764, LOC_Os01g45350, LOC_Os05g10360, LOC_Os11g24210, LOC_Os05g07000, LOC_Os07g10300, LOC_Os04g33470, LOC_Os12g24480, LOC_Os12g07650, LOC_Os12g34854, LOC_Os03g55014, LOC_Os11g15000, LOC_Os10g26164, LOC_Os08g37960, LOC_Os04g57480, LOC_Os01g59510, LOC_Os03g31790, LOC_Os11g38810, LOC_Os03g42020, LOC_Os03g47550, LOC_Os01g59090,
LOC_Os10g29830, LOC_Os03g50380, LOC_Os06g20380, LOC_Os03g52780, LOC_Os12g15560, LOC_Os05g16260, LOC_Os01g10340, LOC_Os06g02110, LOC_Os07g41260, LOC_Os07g29560, LOC_Os06g09960, LOC_Os01g18744, LOC_Os02g14150, LOC_Os03g18840, LOC_Os10g42404, LOC_Os02g51830, LOC_Os08g13060, LOC_Os10g27180, LOC_Os11g47260, LOC_Os06g07270, LOC_Os04g35250, LOC_Os01g65140, LOC_Os05g40720, LOC_Os06g05140, LOC_Os02g58220,
LOC_Os02g57340, LOC_Os03g29830, LOC_Os02g01410, LOC_Os01g64900, LOC_Os09g23690, LOC_Os03g31000, LOC_Os03g51670, LOC_Os05g03510, LOC_Os03g44150, LOC_Os08g40820, LOC_Os05g18160, LOC_Os04g30230, LOC_Os04g39220, LOC_Os12g32200, LOC_Os04g52164, LOC_Os09g32130, LOC_Os12g12950, LOC_Os08g06270, LOC_Os04g42990, LOC_Os01g42490, LOC_Os12g35580, LOC_Os07g01470, LOC_Os10g06760, LOC_Os08g38690, LOC_Os12g40860,
LOC_Os08g28980, LOC_Os07g01170, LOC_Os08g30690, LOC_Os02g43220, LOC_Os12g38860, LOC_Os02g45330, LOC_Os03g50364, LOC_Os02g09510, LOC_Os02g56980, LOC_Os03g60080, LOC_Os08g22840, LOC_Os03g22320, LOC_Os02g43870, LOC_Os01g57370, LOC_Os01g73110, LOC_Os11g06670, LOC_Os03g60240, LOC_Os04g48820, LOC_Os08g44310, LOC_Os06g47830, LOC_Os06g16040, LOC_Os02g20490, LOC_Os03g32580, LOC_Os01g56720, LOC_Os04g54630,
LOC_Os05g24760, LOC_Os05g05520, LOC_Os01g56730, LOC_Os10g27190, LOC_Os03g12930, LOC_Os05g02050, LOC_Os04g01570, LOC_Os06g10920, LOC_Os10g02830, LOC_Os07g06060, LOC_Os05g34070, LOC_Os11g14930, LOC_Os02g39880, LOC_Os02g35315, LOC_Os02g43519, LOC_Os06g08830, LOC_Os03g25080, LOC_Os02g15130, LOC_Os08g04770, LOC_Os03g06360, LOC_Os01g49890, LOC_Os12g06090, LOC_Os03g27260, LOC_Os01g10260, LOC_Os06g12660,
LOC_Os01g42950, LOC_Os02g51410, LOC_Os12g04710, LOC_Os02g57170, LOC_Os11g06070, LOC_Os11g36800, LOC_Os01g25610, LOC_Os01g72090, LOC_Os02g27760, LOC_Os09g21780, LOC_Os06g01960, LOC_Os12g35270, LOC_Os11g01660, LOC_Os06g48280, LOC_Os11g37990, LOC_Os04g21470, LOC_Os01g12870, LOC_Os01g58350, LOC_Os10g25260, LOC_Os02g02690, LOC_Os01g57910, LOC_Os04g29380, LOC_Os06g24460, LOC_Os11g03180, LOC_Os08g03579,
LOC_Os02g57290, LOC_Os11g03130, LOC_Os02g32070, LOC_Os09g37510, ChrSy.fgenesh.gene.80, LOC_Os08g27674, LOC_Os03g22610, LOC_Os02g54200, LOC_Os02g30800, LOC_Os09g14740, LOC_Os07g46620, LOC_Os01g12610, LOC_Os05g33644, LOC_Os01g43510, LOC_Os08g08160, LOC_Os02g53880, LOC_Os01g12950, LOC_Os11g05730, LOC_Os04g16190, LOC_Os01g25600, LOC_Os11g26210, LOC_Os04g38980, LOC_Os01g27910, LOC_Os12g26300, LOC_Os12g35490,
LOC_Os08g06070, LOC_Os04g39770, LOC_Os03g08630, LOC_Os11g05180, LOC_Os04g58480, LOC_Os11g02660, LOC_Os01g09720, LOC_Os01g08680, LOC_Os03g26500, LOC_Os12g26370, LOC_Os02g49080, LOC_Os12g23990, LOC_Os05g02560, LOC_Os07g18050, LOC_Os01g40820, LOC_Os09g12540, LOC_Os07g43604, LOC_Os01g29150, LOC_Os08g10400, LOC_Os12g01090, LOC_Os01g54250, LOC_Os05g41800, LOC_Os05g39750, LOC_Os01g65260, LOC_Os08g39174,
LOC_Os02g55950, LOC_Os11g47960, LOC_Os03g06980, LOC_Os05g38870, LOC_Os11g06320, LOC_Os06g06780, LOC_Os04g50990, LOC_Os05g50810, LOC_Os01g05680, LOC_Os08g13530, LOC_Os12g02790, LOC_Os07g37340, LOC_Os05g41000, LOC_Os10g28260, LOC_Os08g08170, LOC_Os08g25780, LOC_Os06g22530, LOC_Os06g50910, LOC_Os06g02160, LOC_Os07g45360, LOC_Os01g36720, LOC_Os02g32460, LOC_Os06g43280, LOC_Os03g10340, LOC_Os02g19540,
LOC_Os02g37870, LOC_Os07g32530, LOC_Os05g41100, LOC_Os07g41360, LOC_Os09g26900, LOC_Os01g42630, LOC_Os12g07470, LOC_Os09g16140, LOC_Os02g10060, LOC_Os05g37940, LOC_Os04g24520, LOC_Os09g20560, LOC_Os04g42010, LOC_Os07g12530, LOC_Os04g45360, LOC_Os06g39550, LOC_Os04g14510, LOC_Os07g08490, LOC_Os06g40990, LOC_Os08g31180, LOC_Os12g32210, LOC_Os09g20530, LOC_Os03g23000, LOC_Os07g03190, LOC_Os08g44420,
LOC_Os05g01860, LOC_Os06g18750, LOC_Os10g20900, LOC_Os02g49360, LOC_Os07g22024, LOC_Os10g30270, LOC_Os08g37940, LOC_Os06g50154, LOC_Os08g32260, LOC_Os11g32990, LOC_Os09g29350, LOC_Os04g52340, LOC_Os06g12160, LOC_Os07g22840, LOC_Os01g72690, LOC_Os06g04010, LOC_Os06g07710, LOC_Os05g27960, LOC_Os04g58055, LOC_Os03g38980, LOC_Os02g57990, LOC_Os07g33630, LOC_Os08g19850, LOC_Os03g46190, LOC_Os06g34070,
LOC_Os03g07800, LOC_Os01g53100, LOC_Os03g44890, LOC_Os01g37950, LOC_Os03g38990, LOC_Os07g37790, LOC_Os07g42880, LOC_Os12g32120, LOC_Os09g21170, LOC_Os11g34010, LOC_Os07g04750, LOC_Os02g36990, LOC_Os03g26784, LOC_Os06g09930, LOC_Os06g34420, LOC_Os04g28880, LOC_Os10g23204, LOC_Os12g05370, LOC_Os05g26032, LOC_Os09g32800, LOC_Os04g41300, LOC_Os08g16670, LOC_Os03g26960, LOC_Os10g26730, LOC_Os07g18130,
LOC_Os04g54380, LOC_Os09g24440, LOC_Os02g56565, LOC_Os07g08530, LOC_Os02g12580, LOC_Os01g69900, LOC_Os03g08810, LOC_Os10g32300, LOC_Os02g11940, LOC_Os09g36050, LOC_Os03g57040, LOC_Os11g42840, LOC_Os03g26229, LOC_Os04g23210, LOC_Os12g07810, LOC_Os09g26670, LOC_Os03g43980, LOC_Os09g10250, LOC_Os01g25890, LOC_Os12g05660, LOC_Os04g58600, LOC_Os12g38450, LOC_Os12g21798, LOC_Os12g38880, LOC_Os04g52700,
LOC_Os05g03030, LOC_Os10g10175, LOC_Os02g45580, LOC_Os03g19490, LOC_Os12g24240, LOC_Os06g40600, LOC_Os04g20360, LOC_Os01g45850, LOC_Os06g14180, LOC_Os01g70820, LOC_Os02g50060, LOC_Os07g49510, LOC_Os02g56930, LOC_Os01g18730, LOC_Os03g18360, LOC_Os12g32700, LOC_Os03g38260, LOC_Os08g32350, LOC_Os09g26190, LOC_Os02g58520, LOC_Os07g05160, LOC_Os02g51840, LOC_Os03g63400, LOC_Os05g41110, LOC_Os12g21500,
LOC_Os07g44360, LOC_Os09g15490, LOC_Os07g32412, LOC_Os03g18090, LOC_Os04g33710, LOC_Os02g16600, LOC_Os06g36700, LOC_Os06g49150, LOC_Os02g12330, LOC_Os04g40730, LOC_Os03g19480, LOC_Os07g41330, LOC_Os02g26780, LOC_Os05g39260, LOC_Os11g08980, LOC_Os07g45490, LOC_Os07g41320, LOC_Os01g25560, LOC_Os08g41420, LOC_Os03g24880, LOC_Os03g42040, LOC_Os04g19490, LOC_Os10g39900, LOC_Os02g35600, LOC_Os04g15780,
LOC_Os08g05810, LOC_Os01g22430, LOC_Os07g45290, LOC_Os06g32850, LOC_Os04g12790, LOC_Os06g42824, LOC_Os01g16310, LOC_Os06g13680, LOC_Os03g41419, LOC_Os02g57980, LOC_Os03g23890, LOC_Os08g07300, LOC_Os07g13319, LOC_Os09g17080, LOC_Os11g42740, LOC_Os02g02990, LOC_Os06g20130, LOC_Os04g51009, LOC_Os01g56120, LOC_Os10g34810, LOC_Os07g42560, LOC_Os12g01230, LOC_Os02g28700, LOC_Os08g01630, LOC_Os01g61540,
LOC_Os01g59990, LOC_Os04g55220, LOC_Os10g21479, LOC_Os05g38490, LOC_Os01g65730, LOC_Os12g04160, LOC_Os07g01730, LOC_Os02g21580, LOC_Os02g28860, LOC_Os02g26900, LOC_Os11g24360, LOC_Os10g41770, LOC_Os12g09290, LOC_Os07g23460, LOC_Os08g20440, LOC_Os08g05460, LOC_Os03g52870, LOC_Os11g20270, LOC_Os11g31820, LOC_Os03g29740, LOC_Os12g07680, LOC_Os02g50940, LOC_Os03g26440, LOC_Os08g25430, LOC_Os05g28320,
LOC_Os08g03640, LOC_Os01g53720, LOC_Os03g01910, LOC_Os07g48300, LOC_Os04g08792, LOC_Os05g38360, LOC_Os06g12070, LOC_Os01g11970, LOC_Os10g32070, LOC_Os06g49140, LOC_Os07g30220, LOC_Os03g50010, LOC_Os07g33570, LOC_Os03g48380, LOC_Os01g12890, LOC_Os05g15600, LOC_Os01g41410, LOC_Os12g13460, LOC_Os05g23398, LOC_Os04g25290, LOC_Os02g04430, LOC_Os04g44270, LOC_Os06g09400, LOC_Os06g19570, LOC_Os01g13590,
LOC_Os05g32730, LOC_Os01g12650, LOC_Os03g04390, LOC_Os05g41440, LOC_Os01g46090, LOC_Os10g25200, LOC_Os01g07340, LOC_Os03g37030, LOC_Os07g32430, LOC_Os04g40130, LOC_Os08g30240, LOC_Os11g01240, LOC_Os09g20840, LOC_Os03g11540, LOC_Os05g44950, LOC_Os02g15570, LOC_Os05g05810, LOC_Os07g46720, LOC_Os12g07980, LOC_Os08g02904, LOC_Os04g26090, LOC_Os03g41932, LOC_Os01g38890, LOC_Os11g36070, LOC_Os01g08770,
LOC_Os06g47834, LOC_Os10g29920, LOC_Os07g45260, LOC_Os12g06180, LOC_Os02g05050, LOC_Os01g09830, LOC_Os08g27630, LOC_Os07g48330, LOC_Os09g07390, LOC_Os04g50750, LOC_Os04g02100, LOC_Os12g28780, LOC_Os12g41400, LOC_Os03g56080, LOC_Os02g48390, LOC_Os12g01240, LOC_Os02g34960, LOC_Os09g36530, LOC_Os01g73420, LOC_Os03g21310, LOC_Os08g06810, LOC_Os09g18560, LOC_Os12g31370, LOC_Os03g05225, LOC_Os06g07896,
LOC_Os02g26140, LOC_Os04g23710, LOC_Os10g40190, LOC_Os02g02750, LOC_Os11g38550, LOC_Os11g30040, LOC_Os08g09400, LOC_Os03g17560, LOC_Os03g04750, LOC_Os02g06754, LOC_Os12g04270, LOC_Os06g04440, LOC_Os11g15610, LOC_Os12g07870, LOC_Os04g40380, LOC_Os05g28760, LOC_Os07g11050, LOC_Os08g39600, LOC_Os05g06250, LOC_Os01g16890, LOC_Os03g63580, LOC_Os05g20470, LOC_Os06g42710, LOC_Os10g36340, LOC_Os01g71660,
LOC_Os11g07620, LOC_Os04g59360, LOC_Os04g02940, LOC_Os05g14990, LOC_Os10g28820, LOC_Os01g60790, LOC_Os07g27110, LOC_Os02g31210, LOC_Os11g01010, LOC_Os03g53430, LOC_Os12g10700, LOC_Os09g27190, LOC_Os08g19930, LOC_Os12g05640, LOC_Os06g17610, LOC_Os07g27780, LOC_Os02g58630, LOC_Os08g13860, LOC_Os08g05280, LOC_Os12g09600, LOC_Os12g20260, LOC_Os11g11590, LOC_Os03g05090, LOC_Os08g05660, LOC_Os08g41910,
LOC_Os05g33530, LOC_Os01g55740, LOC_Os03g24890, LOC_Os09g14050, LOC_Os01g70010, LOC_Os10g23940, LOC_Os01g11780, LOC_Os11g20320, LOC_Os02g49130, LOC_Os11g39060, LOC_Os07g39320, LOC_Os01g53250, LOC_Os03g50860, LOC_Os08g42910, LOC_Os01g10480, LOC_Os04g34580, LOC_Os06g33210, LOC_Os03g07350, LOC_Os02g47930, LOC_Os06g34540, LOC_Os10g31740, LOC_Os11g41160, LOC_Os03g57980, LOC_Os12g18130, LOC_Os08g13690,
LOC_Os02g05720, LOC_Os11g32870, LOC_Os08g02370, LOC_Os08g23030, LOC_Os01g61814, LOC_Os12g18140, LOC_Os05g41710, LOC_Os05g42110, LOC_Os06g11640, ChrUn.fgenesh.gene.69, LOC_Os11g37010, LOC_Os07g42670, LOC_Os12g41880, LOC_Os04g10210, LOC_Os08g22400, LOC_Os10g34370, LOC_Os12g01010, LOC_Os09g38740, LOC_Os04g56810, LOC_Os02g53230, LOC_Os10g32740, LOC_Os06g39480, LOC_Os01g14940, LOC_Os12g19290, LOC_Os04g20180,
LOC_Os05g50654, LOC_Os07g36510, LOC_Os06g14040, LOC_Os05g20129, LOC_Os05g34810, LOC_Os01g67500, LOC_Os01g68810, LOC_Os05g37330, LOC_Os06g07580, LOC_Os02g38340, LOC_Os02g58500, LOC_Os09g33540, LOC_Os10g33980, LOC_Os01g10790, LOC_Os07g26960, LOC_Os03g16874, LOC_Os12g07200, LOC_Os12g23830, LOC_Os03g43684, LOC_Os09g03230, LOC_Os07g37970, LOC_Os07g19390, LOC_Os10g39044, LOC_Os10g01810, LOC_Os06g44370,
LOC_Os12g30540, LOC_Os04g12480, LOC_Os11g42450, LOC_Os03g24180, LOC_Os01g40830, LOC_Os12g32380, LOC_Os08g27070, LOC_Os01g40720, LOC_Os01g68400, LOC_Os02g21050, LOC_Os07g05920, LOC_Os02g15610, LOC_Os02g55150, LOC_Os04g08360, LOC_Os03g51790, LOC_Os01g52200, LOC_Os09g39700, LOC_Os06g50130, LOC_Os02g35950, LOC_Os06g11080, LOC_Os03g12960, LOC_Os11g01270, LOC_Os05g44550, LOC_Os03g53280, LOC_Os01g35840,
LOC_Os01g42210, LOC_Os02g56130, LOC_Os06g36710, LOC_Os01g49330, LOC_Os05g49230, LOC_Os08g44480, LOC_Os04g04970, LOC_Os12g01220, LOC_Os04g28060, LOC_Os05g38210, LOC_Os10g38820, LOC_Os06g44210, LOC_Os01g44394, LOC_Os01g08550, LOC_Os07g36810, LOC_Os01g12270, LOC_Os03g30264, LOC_Os12g30940, LOC_Os09g35960, LOC_Os10g10140, LOC_Os03g26070, LOC_Os07g36890, LOC_Os07g44350, LOC_Os07g47280, LOC_Os10g42800,
LOC_Os10g34180, LOC_Os06g12200, LOC_Os06g24030, LOC_Os06g16680, LOC_Os03g44780, LOC_Os04g47010, LOC_Os03g16870, LOC_Os03g02420, LOC_Os08g19110, LOC_Os12g04860, LOC_Os12g06120, LOC_Os06g49490, LOC_Os10g38040, LOC_Os06g22200, LOC_Os10g25670, LOC_Os07g40510, LOC_Os08g14310, LOC_Os03g30610, LOC_Os05g20960, LOC_Os02g47140, LOC_Os12g41634, LOC_Os09g15830, LOC_Os11g40500, LOC_Os02g03540, LOC_Os01g50120,
LOC_Os04g09330, LOC_Os03g37460, LOC_Os11g34750, LOC_Os07g38650, LOC_Os01g54380, LOC_Os11g13694, LOC_Os10g26630, LOC_Os09g39390, LOC_Os04g37740, LOC_Os02g40880, LOC_Os07g32890, LOC_Os05g51640, LOC_Os08g31210, LOC_Os10g19850, LOC_Os08g42920, LOC_Os03g01770, LOC_Os06g50770, LOC_Os02g24205, LOC_Os04g56350, LOC_Os12g27060, LOC_Os05g34770, LOC_Os01g69090, LOC_Os02g56990, LOC_Os11g06930, LOC_Os03g48850,
LOC_Os04g28010

Targets with a motif in a conserved element (2394):
LOC_Os02g53440, LOC_Os12g31840, LOC_Os05g38580, LOC_Os10g34071, LOC_Os12g39350, LOC_Os10g26660, LOC_Os03g44300, LOC_Os06g12680, LOC_Os06g17980, LOC_Os05g46430, LOC_Os12g10200, LOC_Os01g55720, LOC_Os12g43350, LOC_Os06g12060, LOC_Os02g06510, LOC_Os01g69210, LOC_Os10g30640, LOC_Os03g22740, LOC_Os11g35050, LOC_Os07g12590, LOC_Os04g52420, LOC_Os12g38310, LOC_Os06g47690, LOC_Os07g38010, LOC_Os03g07560,
LOC_Os10g27120, LOC_Os11g26160, LOC_Os01g13150, LOC_Os08g33740, LOC_Os01g52880, LOC_Os01g55090, LOC_Os03g07234, LOC_Os03g19690, LOC_Os03g52620, LOC_Os03g59990, LOC_Os12g38650, LOC_Os02g08180, LOC_Os05g41795, LOC_Os11g47860, LOC_Os01g67770, LOC_Os09g01360, LOC_Os02g40420, LOC_Os11g14300, LOC_Os10g37060, LOC_Os03g15180, LOC_Os04g51240, LOC_Os09g27370, LOC_Os03g51840, LOC_Os03g17690, LOC_Os02g36860,
LOC_Os01g33060, LOC_Os03g18520, LOC_Os03g57190, LOC_Os01g14440, LOC_Os04g35200, LOC_Os02g19850, LOC_Os02g02920, LOC_Os02g47040, LOC_Os03g63670, LOC_Os03g49485, LOC_Os03g10590, LOC_Os03g52450, LOC_Os11g29810, LOC_Os01g48280, LOC_Os06g17280, LOC_Os04g17120, LOC_Os01g53240, LOC_Os10g23840, LOC_Os06g30230, LOC_Os08g19310, LOC_Os11g27530, LOC_Os05g07900, LOC_Os03g24770, LOC_Os01g63840, LOC_Os01g04840,
LOC_Os02g41780, LOC_Os03g27290, LOC_Os03g60400, LOC_Os01g12470, LOC_Os02g32040, LOC_Os06g22110, LOC_Os03g18380, LOC_Os03g25820, LOC_Os01g68524, LOC_Os04g38630, LOC_Os03g16460, LOC_Os02g51050, LOC_Os07g08170, LOC_Os04g43700, LOC_Os03g18630, LOC_Os01g12140, LOC_Os03g02970, LOC_Os12g41190, LOC_Os04g48840, LOC_Os05g14030, LOC_Os05g41300, LOC_Os01g07490, LOC_Os09g04670, LOC_Os08g05140, LOC_Os01g37800,
LOC_Os05g50710, LOC_Os01g09460, LOC_Os06g35900, LOC_Os06g06740, LOC_Os02g12850, LOC_Os06g04722, LOC_Os07g36200, LOC_Os03g53660, LOC_Os07g44640, LOC_Os02g16500, LOC_Os12g37620, LOC_Os03g27340, LOC_Os05g48422, LOC_Os08g36760, LOC_Os05g49790, LOC_Os11g25030, LOC_Os02g06440, LOC_Os02g33860, LOC_Os11g16850, LOC_Os01g72550, LOC_Os03g15120, LOC_Os07g47530, LOC_Os12g37720, LOC_Os09g25040, LOC_Os01g60650,
LOC_Os04g38330, LOC_Os07g02960, LOC_Os03g42060, LOC_Os05g36140, LOC_Os08g06410, LOC_Os08g14490, LOC_Os03g51900, LOC_Os03g62420, LOC_Os08g24760, LOC_Os01g34390, LOC_Os02g43490, LOC_Os12g42140, LOC_Os03g19020, LOC_Os08g15450, LOC_Os02g02950, LOC_Os11g24500, LOC_Os03g16850, LOC_Os04g35650, LOC_Os02g04260, LOC_Os07g40930, LOC_Os02g01970, LOC_Os04g57370, LOC_Os08g22354, LOC_Os02g51400, LOC_Os05g03000,
LOC_Os04g44290, LOC_Os08g41720, LOC_Os02g35060, LOC_Os05g50550, LOC_Os01g42040, LOC_Os09g29080, LOC_Os01g65750, LOC_Os09g12620, LOC_Os01g03660, LOC_Os03g58520, LOC_Os12g09710, LOC_Os10g08580, LOC_Os11g06590, LOC_Os01g36840, LOC_Os10g25220, LOC_Os11g35360, LOC_Os11g29400, LOC_Os08g33460, LOC_Os07g48700, LOC_Os12g41670, LOC_Os07g47580, LOC_Os10g31790, LOC_Os12g38670, LOC_Os12g38300, LOC_Os03g53880,
LOC_Os06g45220, LOC_Os02g55250, LOC_Os10g32348, LOC_Os10g33680, LOC_Os11g14390, LOC_Os07g32900, LOC_Os10g31900, LOC_Os03g14290, LOC_Os03g17070, LOC_Os07g46370, LOC_Os03g11020, LOC_Os01g32920, LOC_Os01g59070, LOC_Os05g05860, LOC_Os11g08880, LOC_Os03g10060, LOC_Os03g10460, LOC_Os01g07590, LOC_Os03g03949, LOC_Os01g54600, LOC_Os05g37340, LOC_Os10g40060, LOC_Os01g49290, LOC_Os05g03620, LOC_Os01g41250,
LOC_Os06g17880, LOC_Os03g26840, LOC_Os07g31850, LOC_Os03g19500, LOC_Os08g20480, LOC_Os09g21320, LOC_Os04g35760, LOC_Os06g21830, LOC_Os04g18800, LOC_Os02g17850, LOC_Os03g44820, LOC_Os01g52390, LOC_Os11g04330, LOC_Os04g58980, LOC_Os02g51740, LOC_Os02g52900, LOC_Os03g51020, LOC_Os03g52400, LOC_Os10g20630, LOC_Os03g42490, LOC_Os02g07740, LOC_Os04g36050, LOC_Os02g52030, LOC_Os11g30180, LOC_Os09g28019,
LOC_Os10g41190, LOC_Os07g47420, LOC_Os08g03390, LOC_Os05g35540, LOC_Os02g09890, LOC_Os01g66870, LOC_Os03g63290, LOC_Os01g57900, LOC_Os01g73750, LOC_Os04g39050, LOC_Os04g48530, LOC_Os05g06470, LOC_Os12g42560, LOC_Os02g19170, LOC_Os05g41670, LOC_Os07g03260, LOC_Os03g24200, LOC_Os02g02390, LOC_Os01g04860, LOC_Os01g59340, LOC_Os12g32620, LOC_Os04g08815, LOC_Os03g05020, LOC_Os11g10420, LOC_Os02g35720,
LOC_Os03g50090, LOC_Os11g01410, LOC_Os09g22440, ChrUn.fgenesh.gene.27, LOC_Os01g14960, LOC_Os03g30160, LOC_Os11g13420, LOC_Os02g35650, LOC_Os03g53740, LOC_Os12g04850, LOC_Os01g60180, LOC_Os10g33240, LOC_Os04g50660, LOC_Os06g37640, LOC_Os10g40540, LOC_Os04g58680, LOC_Os01g21590, LOC_Os02g21870, LOC_Os03g62110, LOC_Os02g40410, LOC_Os03g21220, LOC_Os08g44960, LOC_Os08g38910, LOC_Os09g32190, LOC_Os03g52430,
LOC_Os01g62770, LOC_Os08g08420, LOC_Os01g36390, LOC_Os07g47790, LOC_Os12g19600, LOC_Os03g09310, LOC_Os03g59650, LOC_Os03g14270, LOC_Os05g38190, LOC_Os09g20490, LOC_Os03g22890, LOC_Os09g38350, LOC_Os04g58780, LOC_Os12g32284, LOC_Os02g56219, LOC_Os05g38520, LOC_Os06g41060, LOC_Os01g65320, LOC_Os04g14680, LOC_Os03g52000, LOC_Os04g58790, LOC_Os01g54119, LOC_Os08g04440, LOC_Os07g48570, LOC_Os09g23370,
LOC_Os03g13760, LOC_Os04g50790, LOC_Os09g07300, LOC_Os06g09830, LOC_Os06g10320, LOC_Os10g40010, LOC_Os05g02410, LOC_Os06g15600, LOC_Os01g08960, LOC_Os10g37670, LOC_Os07g43060, LOC_Os02g40830, LOC_Os10g08590, LOC_Os12g43950, LOC_Os03g45410, LOC_Os05g45580, LOC_Os03g08700, LOC_Os04g14200, LOC_Os07g23720, LOC_Os06g05740, LOC_Os01g61240, LOC_Os07g05190, LOC_Os03g58590, LOC_Os11g43530, LOC_Os07g11440,
LOC_Os03g61030, LOC_Os09g21040, LOC_Os08g35180, LOC_Os01g26090, LOC_Os04g33480, LOC_Os06g42210, LOC_Os02g58090, LOC_Os05g11980, LOC_Os06g03980, LOC_Os02g02310, LOC_Os01g51230, LOC_Os08g33750, LOC_Os07g07709, LOC_Os02g06880, LOC_Os05g19280, LOC_Os05g47630, LOC_Os07g47640, LOC_Os06g49520, LOC_Os07g31340, LOC_Os01g68545, LOC_Os02g03880, LOC_Os05g51820, LOC_Os06g10800, LOC_Os01g73230, LOC_Os07g02780,
LOC_Os03g49590, LOC_Os07g16330, LOC_Os03g61600, LOC_Os09g29800, LOC_Os09g13600, LOC_Os08g14220, LOC_Os12g32960, LOC_Os07g44190, LOC_Os01g67550, LOC_Os01g66230, LOC_Os02g57470, LOC_Os10g30100, LOC_Os06g16440, LOC_Os01g41600, LOC_Os05g50930, LOC_Os07g38900, LOC_Os03g26791, LOC_Os03g20570, LOC_Os05g09360, LOC_Os11g42370, LOC_Os04g52130, LOC_Os07g12640, LOC_Os09g35900, LOC_Os03g53500, LOC_Os02g44470,
LOC_Os02g13900, LOC_Os03g03610, LOC_Os01g07610, LOC_Os09g33830, LOC_Os08g33940, LOC_Os12g35550, LOC_Os05g46740, LOC_Os02g55370, LOC_Os12g01820, LOC_Os03g49450, LOC_Os06g06270, LOC_Os02g52380, LOC_Os02g11030, LOC_Os03g60910, LOC_Os12g32180, ChrUn.fgenesh.gene.73, LOC_Os09g32080, LOC_Os06g13010, LOC_Os12g06570, LOC_Os01g61830, LOC_Os04g50060, LOC_Os02g54710, LOC_Os03g08140, LOC_Os03g55450, LOC_Os05g45560,
LOC_Os04g58130, LOC_Os07g46800, LOC_Os05g03020, LOC_Os03g57170, LOC_Os09g25950, LOC_Os10g11320, LOC_Os01g61210, LOC_Os03g39370, LOC_Os07g42610, LOC_Os07g34730, LOC_Os01g60440, LOC_Os04g36610, LOC_Os09g28860, LOC_Os12g31640, LOC_Os02g36810, LOC_Os09g31482, LOC_Os07g23710, LOC_Os03g15290, LOC_Os02g50360, LOC_Os07g44410, LOC_Os08g37380, LOC_Os02g29400, LOC_Os02g48690, LOC_Os03g62680, LOC_Os01g64920,
LOC_Os03g08410, LOC_Os01g38660, LOC_Os01g67750, LOC_Os07g10400, LOC_Os05g45280, LOC_Os01g12464, LOC_Os01g68440, LOC_Os03g08850, LOC_Os01g66200, LOC_Os01g34690, LOC_Os08g09110, LOC_Os04g54420, LOC_Os09g38755, LOC_Os07g30010, LOC_Os03g55340, LOC_Os02g39730, LOC_Os07g15670, LOC_Os07g02300, LOC_Os12g09080, LOC_Os07g41190, LOC_Os08g05550, LOC_Os07g17780, LOC_Os01g53060, LOC_Os12g31380, LOC_Os08g36700,
LOC_Os10g32860, LOC_Os09g19980, LOC_Os03g15900, LOC_Os01g48770, LOC_Os10g42090, LOC_Os02g31140, LOC_Os02g09690, LOC_Os06g13020, LOC_Os07g06890, LOC_Os07g02460, LOC_Os12g40560, LOC_Os04g08060, LOC_Os08g40170, LOC_Os03g21800, LOC_Os11g07290, LOC_Os03g17084, LOC_Os03g11040, LOC_Os01g17065, LOC_Os06g47130, LOC_Os02g07060, LOC_Os01g34620, LOC_Os03g44530, LOC_Os01g40620, LOC_Os01g50934, LOC_Os02g43960,
LOC_Os03g21980, LOC_Os03g61130, LOC_Os08g23460, LOC_Os03g53080, LOC_Os03g45250, LOC_Os01g48190, LOC_Os03g56320, LOC_Os03g30670, LOC_Os01g01500, LOC_Os06g14630, LOC_Os03g15680, LOC_Os11g40390, LOC_Os01g58750, LOC_Os11g47130, LOC_Os05g32330, LOC_Os09g22550, LOC_Os03g55140, LOC_Os07g47370, LOC_Os06g08320, LOC_Os02g03000, LOC_Os12g39650, LOC_Os01g31810, LOC_Os04g37960, LOC_Os11g17040, LOC_Os06g10570,
LOC_Os04g38930, LOC_Os04g47380, LOC_Os01g36600, LOC_Os05g39520, LOC_Os06g12640, LOC_Os05g42010, LOC_Os11g31110, LOC_Os06g01180, LOC_Os02g43830, LOC_Os05g02820, LOC_Os10g40410, LOC_Os02g33140, LOC_Os03g08820, LOC_Os07g15570, LOC_Os06g04600, LOC_Os03g56190, LOC_Os03g50720, LOC_Os01g19470, LOC_Os04g55700, LOC_Os07g19050, LOC_Os11g40090, LOC_Os12g38620, LOC_Os12g07140, LOC_Os10g32880, LOC_Os10g34470

Regulon: LOC_Os02g55380 targets
Family: ERF
